Protoheme biosynthesis in Paragemmobacter aquarius

Class: Porphyrin-containing compound metabolism. Proteins placed by automatic annotation (unreviewed entries).

Sub-pathway: protoheme from protoporphyrin-IX
Step 1 of 1: protoporphyrin ferrochelatase (EC 4.98.1.1); coproporphyrin ferrochelatase (EC 4.99.1.9). Genes: hemH (HYN69_17615, A0A2S0UQJ9)
  heme b + 2 H(+) = protoporphyrin IX + Fe(2+) [RHEA:22584]
  Fe-coproporphyrin III + 2 H(+) = coproporphyrin III + Fe(2+) [RHEA:49572]
